1,6-anhydro-N-acetylmuramate degradation in Planktothrix agardhii NIVA-CYA 126/8

Class: Amino-sugar metabolism. Proteins placed by automatic annotation (unreviewed entries).

Member: anhydro-N-acetylmuramic acid kinase (EC 2.7.1.170). Genes: anmK (A19Y_2051, A0A073CFC8)
  1,6-anhydro-N-acetyl-beta-muramate + ATP + H2O = N-acetyl-D-muramate 6-phosphate + ADP + H(+) [RHEA:24952]
